Pathway: Pantothenate and CoA biosynthesis - Micromonospora carbonacea
KEGG pathway mcab00770
Organism: Micromonospora carbonacea (Prokaryotes > Bacteria > Actinomycetota > Micromonospora)
The steps and any description are KEGG's general ones. This genome's genes are matched to them by orthology.
Class: Metabolism > Metabolism of cofactors and vitamins

[Pantothenate biosynthesis, valine/L-aspartate => pantothenate (module M00119, complete in this genome)]
1) L-Valine <=> 3-Methyl-2-oxobutanoic acid. L-Valine + 2-Oxoglutarate <=> 3-Methyl-2-oxobutanoic acid + L-Glutamate (R01214, EC 2.6.1.42). Catalysed by branched-chain amino acid aminotransferase: HXZ27_07760, HXZ27_30055.
2) 3-Methyl-2-oxobutanoic acid => 2-Dehydropantoate. 5,10-Methylenetetrahydrofolate + 3-Methyl-2-oxobutanoic acid + H2O <=> Tetrahydrofolate + 2-Dehydropantoate (R01226, EC 2.1.2.11). Catalysed by 3-methyl-2-oxobutanoate hydroxymethyltransferase: panB (HXZ27_23415).
3) 2-Dehydropantoate <=> (R)-Pantoate. (R)-Pantoate + NADP+ <=> 2-Dehydropantoate + NADPH + H+ (R02472, EC 1.1.1.169). Catalysed by 2-dehydropantoate 2-reductase: HXZ27_17690.
4) New starting compound: L-Aspartate => beta-Alanine. L-Aspartate <=> beta-Alanine + CO2 (R00489, EC 4.1.1.11). Catalysed by aspartate 1-decarboxylase: HXZ27_29220.
5) (R)-Pantoate + beta-Alanine => Pantothenate. ATP + (R)-Pantoate + beta-Alanine <=> AMP + Diphosphate + Pantothenate (R02473, EC 6.3.2.1). Catalysed by pantoate--beta-alanine ligase: HXZ27_29225.

[Coenzyme A biosynthesis, pantothenate => CoA (module M00120, complete in this genome)]
1) Pantothenate => D-4'-Phosphopantothenate. ATP + Pantothenate <=> ADP + D-4'-Phosphopantothenate (R03018, EC 2.7.1.33). Catalysed by type III pantothenate kinase: HXZ27_29200.
2) D-4'-Phosphopantothenate => (R)-4'-Phosphopantothenoyl-L-cysteine. CTP + D-4'-Phosphopantothenate + L-Cysteine <=> CMP + Diphosphate + (R)-4'-Phosphopantothenoyl-L-cysteine (R04231, EC 6.3.2.5). Catalysed by phosphopantothenoylcysteine decarboxylase / phosphopantothenate---cysteine ligase: coaBC (HXZ27_20510).
3) (R)-4'-Phosphopantothenoyl-L-cysteine => Pantetheine 4'-phosphate. (R)-4'-Phosphopantothenoyl-L-cysteine <=> Pantetheine 4'-phosphate + CO2 (R03269, EC 4.1.1.36). Catalysed by phosphopantothenoylcysteine decarboxylase / phosphopantothenate---cysteine ligase: coaBC.
4) Pantetheine 4'-phosphate <=> Dephospho-CoA. ATP + Pantetheine 4'-phosphate <=> Diphosphate + Dephospho-CoA (R03035, EC 2.7.7.3). Catalysed by pantetheine-phosphate adenylyltransferase: coaD (HXZ27_08000).
5) Dephospho-CoA => CoA. ATP + Dephospho-CoA <=> ADP + CoA (R00130, EC 2.7.1.24). Catalysed by dephospho-CoA kinase: HXZ27_22155.

[Further reactions]
  3-Aminopropanal => beta-Alanine. 3-Aminopropanal + NAD+ + H2O <=> beta-Alanine + NADH + H+ (R00904, EC 1.2.1.3). Catalysed by aldehyde dehydrogenase (NAD+): HXZ27_04895, HXZ27_12890.
  Pyruvate => (S)-2-Acetolactate. (S)-2-Acetolactate + CO2 <=> 2 Pyruvate (R00226, EC 2.2.1.6). Catalysed by acetolactate synthase I/II/III large subunit: HXZ27_07725; acetolactate synthase I/III small subunit: ilvN (HXZ27_07730).
  (S)-2-Acetolactate => (R)-2,3-Dihydroxy-3-methylbutanoate. (R)-2,3-Dihydroxy-3-methylbutanoate + NADP+ <=> (S)-2-Acetolactate + NADPH + H+ (R04439, EC 1.1.1.86). Catalysed by ketol-acid reductoisomerase: ilvC (HXZ27_07735).
  (R)-2,3-Dihydroxy-3-methylbutanoate => 3-Methyl-2-oxobutanoic acid. (R)-2,3-Dihydroxy-3-methylbutanoate <=> 3-Methyl-2-oxobutanoic acid + H2O (R04441, EC 4.2.1.9). Catalysed by dihydroxy-acid dehydratase: ilvD (HXZ27_07715).
  3-Ureidopropionate => beta-Alanine. 3-Ureidopropionate + H2O <=> beta-Alanine + CO2 + Ammonia (R00905, EC 3.5.1.6). Catalysed by beta-ureidopropionase / N-carbamoyl-L-amino-acid hydrolase: HXZ27_07165.
  Pantetheine => Pantetheine 4'-phosphate. ATP + Pantetheine <=> ADP + Pantetheine 4'-phosphate (R02971, EC 2.7.1.33). Catalysed by type III pantothenate kinase: HXZ27_29200.
  N-((R)-Pantothenoyl)-L-cysteine => (R)-4'-Phosphopantothenoyl-L-cysteine. ATP + N-((R)-Pantothenoyl)-L-cysteine <=> ADP + (R)-4'-Phosphopantothenoyl-L-cysteine (R04391, EC 2.7.1.33). Catalysed by type III pantothenate kinase: HXZ27_29200.

[Modules complete in this genome]
  Valine/isoleucine biosynthesis, pyruvate => valine / 2-oxobutanoate => isoleucine (M00019)
  Pantothenate biosynthesis, valine/L-aspartate => pantothenate (M00119)
  Coenzyme A biosynthesis, pantothenate => CoA (M00120)
